Organism: Brucella suis 1330. Proteins placed by automatic annotation (unreviewed entries).

Sub-pathway: IMP from hypoxanthine
Step 1 of 1: hypoxanthine phosphoribosyltransferase (EC 2.4.2.8). Genes: hpt (BS1330_I1979, A0A0H3G5N1)
  IMP + diphosphate = hypoxanthine + 5-phospho-alpha-D-ribose 1-diphosphate [RHEA:17973]
  GMP + diphosphate = guanine + 5-phospho-alpha-D-ribose 1-diphosphate [RHEA:25424]

Pathway: IMP biosynthesis via salvage pathway (purine metabolism) in Brucella suis 1330.
